Riboflavin metabolism - Dinoroseobacter shibae
KEGG pathway dsh00740
Organism: Dinoroseobacter shibae (Prokaryotes > Bacteria > Alphaproteobacteria > Dinoroseobacter)
The steps and any description are KEGG's general ones. This genome's genes are matched to them by orthology.
Class: Metabolism > Metabolism of cofactors and vitamins

[Riboflavin biosynthesis, plants and bacteria, GTP => riboflavin/FMN/FAD (module M00125, partly present)]
Step 1: GTP => 2,5-Diamino-6-(5-phospho-D-ribosylamino)pyrimidin-4(3H)-one. GTP + 4 H2O <=> Formate + 2,5-Diamino-6-(5-phospho-D-ribosylamino)pyrimidin-4(3H)-one + 2 Orthophosphate (R00425, EC 3.5.4.25). Catalysed by GTP cyclohydrolase II: ribA (Dshi_0039); 3,4-dihydroxy 2-butanone 4-phosphate synthase / GTP cyclohydrolase II: ribB (Dshi_2251).
Step 2: 2,5-Diamino-6-(5-phospho-D-ribosylamino)pyrimidin-4(3H)-one => 5-Amino-6-(5'-phosphoribosylamino)uracil. 2,5-Diamino-6-(5-phospho-D-ribosylamino)pyrimidin-4(3H)-one + H2O <=> 5-Amino-6-(5'-phosphoribosylamino)uracil + Ammonia (R03459, EC 3.5.4.26). Catalysed by diaminohydroxyphosphoribosylaminopyrimidine deaminase / 5-amino-6-(5-phosphoribosylamino)uracil reductase: ribD (Dshi_2256).
Step 3: 5-Amino-6-(5'-phosphoribosylamino)uracil => 5-Amino-6-(5'-phospho-D-ribitylamino)uracil. 5-Amino-6-(5'-phospho-D-ribitylamino)uracil + NADP+ <=> 5-Amino-6-(5'-phosphoribosylamino)uracil + NADPH + H+ (R03458, EC 1.1.1.193). Catalysed by diaminohydroxyphosphoribosylaminopyrimidine deaminase / 5-amino-6-(5-phosphoribosylamino)uracil reductase: ribD.
Step 4: 5-Amino-6-(5'-phospho-D-ribitylamino)uracil => 5-Amino-6-(1-D-ribitylamino)uracil. Reaction R07280. No gene is listed for this step.
Step 5: New starting compound: D-Ribulose 5-phosphate => L-3,4-Dihydroxybutan-2-one 4-phosphate. D-Ribulose 5-phosphate <=> L-3,4-Dihydroxybutan-2-one 4-phosphate + Formate (R07281, EC 4.1.99.12). Catalysed by 3,4-dihydroxy 2-butanone 4-phosphate synthase / GTP cyclohydrolase II: ribB.
Step 6: 5-Amino-6-(1-D-ribitylamino)uracil + L-3,4-Dihydroxybutan-2-one 4-phosphate => 6,7-Dimethyl-8-(D-ribityl)lumazine. 5-Amino-6-(1-D-ribitylamino)uracil + L-3,4-Dihydroxybutan-2-one 4-phosphate <=> 6,7-Dimethyl-8-(D-ribityl)lumazine + 2 H2O + Orthophosphate (R04457, EC 2.5.1.78). Catalysed by 6,7-dimethyl-8-ribityllumazine synthase: ribH (Dshi_2250).
Step 7: 6,7-Dimethyl-8-(D-ribityl)lumazine => Riboflavin. 2 6,7-Dimethyl-8-(D-ribityl)lumazine <=> Riboflavin + 5-Amino-6-(1-D-ribitylamino)uracil (R00066, EC 2.5.1.9). Catalysed by riboflavin synthase: ribC (Dshi_2252).
Step 8: Riboflavin => FMN. ATP + Riboflavin <=> ADP + FMN (R00549, EC 2.7.1.26). Catalysed by riboflavin kinase / FMN adenylyltransferase: ribF (Dshi_2927).
Step 9: FMN => FAD. ATP + FMN <=> Diphosphate + FAD (R00161, EC 2.7.7.2). Catalysed by riboflavin kinase / FMN adenylyltransferase: ribF.

[Further reactions]
* Reduced FMN => Dimethylbenzimidazole. Reduced FMN + Oxygen <=> Dimethylbenzimidazole + D-Erythrose 4-phosphate + H2O (R09083, EC 1.13.11.79). Catalysed by 5,6-dimethylbenzimidazole synthase: bluB (Dshi_0347).
* Dimethylallyl phosphate + Reduced FMN => Prenylated FMNH2. Dimethylallyl phosphate + Reduced FMN <=> Prenylated FMNH2 + Orthophosphate (R11225, EC 2.5.1.129). Catalysed by flavin prenyltransferase: Dshi_3714.
* Dimethylallyl diphosphate => Dimethylallyl phosphate. Dimethylallyl diphosphate + H2O <=> Dimethylallyl phosphate + Orthophosphate (R12896, EC 3.6.1.-). Catalysed by ADP-ribose diphosphatase: Dshi_2315.
